One subsystem of Path2Models BMID000000142267, a genome-scale metabolic model of Modestobacter marinus: 1 reaction and 6 genes.
The model assigns no subsystems; reactions are grouped by the KEGG pathway of their KEGG reaction, so a group may be only a fragment of its pathway. Arrows are two-way because the pipeline did not curate directions.

1. Acetyl-CoA:carbon-dioxide ligase (ADP-forming), EC 6.4.1.2
   H(+) + malonyl-CoA(5-) + ADP + phosphate <=> acetyl-CoA(4-) + ATP + bicarbonate  (intracellular)
   Genes: MODMU_0143 or MODMU_0144 or MODMU_0145 or MODMU_0930 or MODMU_1451 or MODMU_4770

Subsystem: Tetracycline biosynthesis